Phospholipid metabolism in Opisthocomus hoazin

Class: Lipid metabolism. Proteins placed by automatic annotation (unreviewed entries).

Member: phosphatidate phosphatase (EC 3.1.3.4); diacylglycerol diphosphate phosphatase (EC 3.6.1.75). Genes: N306_06646 (A0A091WDN5)
  a 1,2-diacyl-sn-glycero-3-phosphate + H2O = a 1,2-diacyl-sn-glycerol + phosphate [RHEA:27429]
  a 1,2-diacyl-sn-glycerol 3-diphosphate + H2O = a 1,2-diacyl-sn-glycero-3-phosphate + phosphate + H(+) [RHEA:27449]
  1-(9Z-octadecenoyl)-sn-glycero-3-phosphate + H2O = 1-(9Z-octadecenoyl)-sn-glycerol + phosphate [RHEA:39835]
  1,2-dioctanoyl-sn-glycero-3-diphosphate + H2O = 1,2-dioctanoyl-sn-glycero-3-phosphate + phosphate + H(+) [RHEA:42856]
  1,2-dioctanoyl-sn-glycero-3-phosphate + H2O = 1,2-dioctanoyl-sn-glycerol + phosphate [RHEA:42860]
Member: phosphatidate phosphatase (EC 3.1.3.4); diacylglycerol diphosphate phosphatase (EC 3.6.1.75); 2-lysophosphatidate phosphatase (EC 3.1.3.106). Genes: N306_15532 (A0A091XYS5)
  a 1,2-diacyl-sn-glycero-3-phosphate + H2O = a 1,2-diacyl-sn-glycerol + phosphate [RHEA:27429]
  N-(9Z-octadecenoyl)-ethanolamine phosphate + H2O = N-(9Z-octadecenoyl) ethanolamine + phosphate [RHEA:62160]
  an N-acylsphing-4-enine 1-phosphate + H2O = an N-acylsphing-4-enine + phosphate [RHEA:33743]
  1,2-di-(9Z-octadecenoyl)-sn-glycero-3-phosphate + H2O = 1,2-di-(9Z-octadecenoyl)-sn-glycerol + phosphate [RHEA:43244]
  (9Z)-octadecenoyl-sn-glycero-3-phosphate + H2O = (9Z-octadecenoyl)-glycerol + phosphate [RHEA:50884]
  1,2-dihexadecanoyl-sn-glycero-3-phosphate + H2O = 1,2-dihexadecanoyl-sn-glycerol + phosphate [RHEA:43236]
  sphing-4-enine 1-phosphate + H2O = sphing-4-enine + phosphate [RHEA:27518]
  a monoacyl-sn-glycero-3-phosphate + H2O = a monoacylglycerol + phosphate [RHEA:46736]
  N-(octanoyl)-sphing-4-enine-1-phosphate + H2O = N-octanoylsphing-4-enine + phosphate [RHEA:62040]
  1-(9Z-octadecenoyl)-sn-glycero-3-phosphate + H2O = 1-(9Z-octadecenoyl)-sn-glycerol + phosphate [RHEA:39835]
  a 1,2-diacyl-sn-glycerol 3-diphosphate + H2O = a 1,2-diacyl-sn-glycero-3-phosphate + phosphate + H(+) [RHEA:27449]
  1-hexadecanoyl-2-(9Z-octadecenoyl)-sn-glycero-3-phosphate + H2O = 1-hexadecanoyl-2-(9Z-octadecenoyl)-sn-glycerol + phosphate [RHEA:41255]
  a 1-acyl-sn-glycero-3-phosphate + H2O = a 1-acyl-sn-glycerol + phosphate [RHEA:33155]
Other members. Genes: N306_06000 (A0A091WEI3), N306_05154 (A0A091WG04), N306_08351 (A0A091WKR8)
